DUMP biosynthesis in Motilibacter rhizosphaerae

Class: Pyrimidine metabolism. Proteins placed by automatic annotation (unreviewed entries).

Sub-pathway: dUMP from dCTP
Step 1 of 1: dCTP deaminase (dUMP-forming) (EC 3.5.4.30). Genes: dcd (EV189_0228, A0A4Q7NUZ0)
  dCTP + 2 H2O = dUMP + NH4(+) + diphosphate [RHEA:19205]

Sub-pathway: dUMP from dCTP (dUTP route)
Step 2 of 2: dUTP diphosphatase (EC 3.6.1.23). Genes: dut (EV189_3364, A0A4Q7NHN6)
  dUTP + H2O = dUMP + diphosphate + H(+) [RHEA:10248]
